Chemokine signaling pathway - Antechinus flavipes (yellow-footed antechinus)
KEGG pathway afz04062
Organism: Antechinus flavipes (yellow-footed antechinus) (Eukaryotes > Animals > Mammals > other Metatheria)
Derived from the reference map by orthology, which does not show that the pathway is active here.
Class: Organismal Systems > Immune system

[Interactions and regulation (reference wiring, genes placed by orthology)]
  CXCL8 group (CXCL8, CXCL9, CXCL12, CXCL13, CXCL14, CX3CL1, CCL17, CCL19, CCL20, CCL21, CCL22, CCL24, CCL25, CCL26, CCL28, 127540718 [CXCL1_2_3], 127540719 [CXCL1_2_3], 127540480 [CXCL10], 127542092 [CXCL10], 127562115 [CCL3], 127559018 [CCL4], 127562116 [CCL4], 127540798 [CCL27]) activates CXCR1 group (CXCR1, CXCR3, CXCR4, CXCR6, XCR1, CX3CR1, CCR6, CCR9, CCR4, CCR7, CCR3, CCR10, 127557757 [CXCR2], 127563968 [CCR8], 127564552 [CCR5], 127564643 [CCR5], 127564915 [CCR1]) by binding.
  CXCR1 group activates JAK2/JAK3 and GNAI1/GNAI2/GNAI3.
  CXCR1 group is linked to 127541331 [GNAQ] (relation type not given).
  JAK2/JAK3 activates STAT1 group (STAT1, STAT2, STAT3, 127560124 [STAT5B]) by phosphorylation.
  GNAI1/GNAI2/GNAI3 inhibits ADCY1 group (ADCY1, ADCY2, ADCY3, ADCY4, ADCY5, ADCY6, ADCY7, ADCY8, ADCY9).
  GNAI1/GNAI2/GNAI3 activates LYN group (LYN, HCK, FGR, SRC).
  GNAI1/GNAI2/GNAI3 dissociates from GNB1 group (GNB1, GNB2, GNB3, GNB4, GNB5, GNG3, GNG4, GNG5, GNG7, GNG8, GNG10, GNG14, GNG12, GNG13, GNGT1, GNGT2, 127549287 [GNG11]).
  ADCY1 group activates PRKACA group (PRKACA, PRKACB, 127543087 [PKA], 127548938 [PKA]) via 3',5'-Cyclic AMP.
  GNB1 group activates PREX1, PIK3CA group (PIK3CA, PIK3CB, PIK3CD, PIK3R2, PIK3R1, PIK3R3) and PLCB3 group (PLCB3, PLCB4, PLCB1, PLCB2, PLCG1, PLCG2).
  PIK3CA group indirectly activates HRAS group (HRAS, KRAS, NRAS, 127537819 [KRAS], 127537860 [KRAS], 127538037 [KRAS], 127538119 [KRAS], 127538128 [KRAS], 127538787 [KRAS], 127538953 [KRAS], 127539191 [KRAS], 127539349 [KRAS], 127539435 [KRAS], 127539441 [KRAS], 127541495 [KRAS], 127564364 [KRAS], 127564665 [KRAS], 127564858 [KRAS], 127564890 [KRAS], 127564892 [KRAS], 127538788 [NRAS], 127538790 [NRAS], 127538791 [NRAS], 127538792 [NRAS], 127538794 [NRAS], 127541494 [NRAS]) and PRKCZ.
  PIK3CA group activates AKT1/AKT2/AKT3 and PREX1 via Phosphatidylinositol-3,4,5-trisphosphate.
  PIK3CA group activates ITK.
  PIK3CA group activates PTK2 by phosphorylation.
  PRKCZ activates MAPK1/MAPK3.
  HRAS group activates RAF1/BRAF.
  RAF1/BRAF activates MAP2K1 by phosphorylation.
  MAP2K1 activates MAPK1/MAPK3 by phosphorylation.
  PREX1 activates RAC1/RAC2/RAC3.
  RAC1/RAC2/RAC3 indirectly activates PAK1.
  AKT1/AKT2/AKT3 acts indirectly on IKBKB/IKBKG (phosphorylation).
  AKT1/AKT2/AKT3 inhibits GSK3A/GSK3B and FOXO3 by phosphorylation.
  IKBKB/IKBKG phosphorylates NFKBIA/NFKBIB.
  NFKBIA/NFKBIB dissociates from NFKB1/RELA.
  ITK activates VAV1/VAV2/VAV3.
  VAV1/VAV2/VAV3 activates RAC1/RAC2/RAC3 and RHOA/127541249 [RHOA]/127549354 [RHOA].
  VAV1/VAV2/VAV3 indirectly activates CDC42/127564730 [CDC42].
  CDC42/127564730 [CDC42] activates PAK1, WAS and the complex of PARD3 + PRKCZ + TIAM1.
  RHOA/127541249 [RHOA]/127549354 [RHOA] activates ROCK1/ROCK2.
  PTK2 activates PXN by phosphorylation.
  PTK2 binds BCAR1.
  BCAR1 binds CRKL/CRK.
  PLCB3 group activates D-myo-Inositol 1,4,5-trisphosphate.
  PLCB3 group activates PRKCB/PRKCD via Diacylglycerol.
  PRKCB/PRKCD indirectly activates NCF1 and PTK2B.
  PTK2B activates the complex of PTK2 + CRKL/CRK + BCAR1 + PXN.
  LYN group activates SHC1 group (SHC1, SHC2, SHC3, SHC4) and ITK.
  LYN group activates PIK3CA group, the complex of DOCK2 + ELMO1, PTK2B and PTK2 by phosphorylation.
  LYN group is linked to PIK3CG/PIK3R5 (relation type not given).
  SHC1 group binds GRB2.
  GRB2 binds SOS1/SOS2.
  SOS1/SOS2 indirectly activates HRAS group.
  PIK3CG/PIK3R5 is linked to Phosphatidylinositol-3,4,5-trisphosphate (relation type not given).
  PIK3CG/PIK3R5 is linked to ITK, PTK2, HRAS group and PRKCZ (relation type not given).
  The complex of DOCK2 + ELMO1 activates RAC1/RAC2/RAC3.
  PTK2B binds PXN and CRKL/CRK.
  127541331 [GNAQ] is linked to PLCB3 group (relation type not given).
  GRK7 group (GRK7, GRK1, GRK2, GRK3, GRK4, GRK6, GRK5) phosphorylates CXCR1 group.
  TIAM1 activates RAC1/RAC2/RAC3.
  ARRB1/ARRB2/127546692 [ARRB] binds CXCR1 group.
  Diacylglycerol indirectly activates RASGRP2.
  RASGRP2 activates RAP1A/RAP1B/127541432 [RAP1B].
  RAP1A/RAP1B/127541432 [RAP1B] indirectly activates CDC42/127564730 [CDC42].
  Calcium cation indirectly activates RASGRP2.
  Calcium cation activates PRKCB/PRKCD.

[Genes]
  GRK7 (127552998): rhodopsin kinase GRK7 [K00909; EC 2.7.11.14]
  GRK1 (127553499): rhodopsin kinase GRK1 [K00909; EC 2.7.11.14]
  GRK2 (127541284): beta-adrenergic receptor kinase 1 [K00910; EC 2.7.11.15]
  GRK3 (127545614): beta-adrenergic receptor kinase 2 [K00910; EC 2.7.11.15]
  PIK3CA (127552891): phosphatidylinositol 4,5-bisphosphate 3-kinase catalytic subunit alpha isoform isoform X1 [K00922; EC 2.7.1.153]
  PIK3CB (127554245): phosphatidylinositol 4,5-bisphosphate 3-kinase catalytic subunit beta isoform [K00922; EC 2.7.1.153]
  PIK3CD (127555896): phosphatidylinositol 4,5-bisphosphate 3-kinase catalytic subunit delta isoform [K00922; EC 2.7.1.153]
  PLCG1 (127550395): 1-phosphatidylinositol 4,5-bisphosphate phosphodiesterase gamma-1 isoform X1 [K01116; EC 3.1.4.11]
  BAD (127540994): bcl2-associated agonist of cell death [K02158]
  NFKB1 (127541094): nuclear factor NF-kappa-B p105 subunit isoform X1 [K02580]
  NFKBIB (127556146): NF-kappa-B inhibitor beta [K02581]
  PIK3R2 (127545225): phosphatidylinositol 3-kinase regulatory subunit beta [K02649]
  PIK3R1 (127558297): phosphatidylinositol 3-kinase regulatory subunit alpha isoform X1 [K02649]
  PIK3R3 (127563398): phosphatidylinositol 3-kinase regulatory subunit gamma isoform X1 [K02649]
  HRAS (127540068): GTPase HRas [K02833]
  GSK3B (127554112): glycogen synthase kinase-3 beta isoform X1 [K03083; EC 2.7.11.26]
  SOS1 (127547998): son of sevenless [K03099]
  SOS2 (127549759): son of sevenless [K03099]
  CXCR1 (127557755): C-X-C chemokine receptor type 1 [K04175]
  127564915: C-C chemokine receptor type 1-like [K04176]
  CCR3 (127564707): C-C chemokine receptor type 3 [K04178]
  CCR4 (127564193): C-C chemokine receptor type 4 [K04179]
  127564552: C-C chemokine receptor type 5-like [K04180]
  127564643: C-C chemokine receptor type 5-like [K04180]
  CCR6 (127562415): C-C chemokine receptor type 6 [K04181]
  CCR7 (127560185): C-C chemokine receptor type 7 [K04182]
  127563968: C-C chemokine receptor type 8-like [K04183]
  CCR9 (127564810): C-C chemokine receptor type 9 [K04184]
  CCR10 (127560112): C-C chemokine receptor type 10 [K04185]
  CXCR3 (127542689): C-X-C chemokine receptor type 3 [K04188]
  CXCR4 (127554363): C-X-C chemokine receptor type 4 [K04189]
  CXCR6 (127538440): C-X-C chemokine receptor type 6 [K04191]
  CX3CR1 (127564727): CX3C chemokine receptor 1 [K04192]
  XCR1 (127563956): XC chemokine receptor 1 [K04193]
  PARD3 (127564166): partitioning defective 3 homolog isoform X1 [K04237]
  127543087: cAMP-dependent protein kinase catalytic subunit alpha [K04345; EC 2.7.11.11]
  PRKACA (127544835): cAMP-dependent protein kinase catalytic subunit alpha [K04345; EC 2.7.11.11]
  127548938: cAMP-dependent protein kinase catalytic subunit alpha-like [K04345; EC 2.7.11.11]
  PRKACB (127563015): cAMP-dependent protein kinase catalytic subunit beta isoform X1 [K04345; EC 2.7.11.11]
  GNG14 (127544789): guanine nucleotide-binding protein G(I)/G(S)/G(O) subunit gamma-12 [K04347]
  GNG12 (127563175): guanine nucleotide-binding protein G(I)/G(S)/G(O) subunit gamma-12 [K04347]
  RAP1A (127559326): Ras-related protein Rap-1A [K04353]
  GRB2 (127560474): growth factor receptor-bound protein 2 [K04364]
  BRAF (127539354): serine/threonine-protein kinase B-raf isoform X1 [K04365; EC 2.7.11.1]
  RAF1 (127552087): RAF proto-oncogene serine/threonine-protein kinase isoform X1 [K04366; EC 2.7.11.1]
  MAP2K1 (127551242): dual specificity mitogen-activated protein kinase kinase 1 [K04368; EC 2.7.12.2]
  MAPK1 (127545795): mitogen-activated protein kinase 1 isoform X1 [K04371; EC 2.7.11.24]
  MAPK3 (127556083): mitogen-activated protein kinase 3 [K04371; EC 2.7.11.24]
  RAC1 (127564510): ras-related C3 botulinum toxin substrate 1 [K04392]
  CDC42 (127555744): cell division control protein 42 homolog isoform X1 [K04393]
  127564730: cell division control protein 42 homolog [K04393]
  PAK1 (127555038): serine/threonine-protein kinase PAK 1 [K04409; EC 2.7.11.1]
  CRKL (127545779): crk-like protein [K04438]
  CRK (127558845): adapter molecule crk isoform X1 [K04438]
  127546692: beta-arrestin-1-like [K04439]
  ARRB1 (127555072): beta-arrestin-1 isoform X1 [K04439]
  ARRB2 (127560926): beta-arrestin-2 [K04439]
  JAK2 (127555440): tyrosine-protein kinase JAK2 isoform X1 [K04447; EC 2.7.10.2]
  AKT1 (127549861): RAC-alpha serine/threonine-protein kinase [K04456; EC 2.7.11.1]
  AKT2 (127556193): RAC-beta serine/threonine-protein kinase [K04456; EC 2.7.11.1]
  AKT3 (127559596): RAC-gamma serine/threonine-protein kinase isoform X1 [K04456; EC 2.7.11.1]
  127541249: transforming protein RhoA-like isoform X1 [K04513]
  127549354: transforming protein RhoA-like [K04513]
  RHOA (127554850): transforming protein RhoA [K04513]
  ROCK1 (127543967): rho-associated protein kinase 1 isoform X1 [K04514; EC 2.7.11.39]
  GNB1 (127555995): guanine nucleotide-binding protein G(I)/G(S)/G(T) subunit beta-1 [K04536]
  GNB2 (127560972): guanine nucleotide-binding protein G(I)/G(S)/G(T) subunit beta-2 [K04537]
  GNB4 (127552896): guanine nucleotide-binding protein subunit beta-4 [K04538]
  GNB5 (127551163): guanine nucleotide-binding protein subunit beta-5 [K04539]
  GNG3 (127539955): guanine nucleotide-binding protein G(I)/G(S)/G(O) subunit gamma-3 [K04540]
  GNG4 (127559635): guanine nucleotide-binding protein G(I)/G(S)/G(O) subunit gamma-4 [K04541]
  GNG5 (127563022): guanine nucleotide-binding protein G(I)/G(S)/G(O) subunit gamma-5 [K04542]
  GNG7 (127545135): guanine nucleotide-binding protein G(I)/G(S)/G(O) subunit gamma-7 [K04543]
  GNG8 (127556271): guanine nucleotide-binding protein G(I)/G(S)/G(O) subunit gamma-8 [K04544]
  GNG10 (127537835): guanine nucleotide-binding protein G(I)/G(S)/G(O) subunit gamma-10 [K04545]
  127549287: guanine nucleotide-binding protein G(I)/G(S)/G(O) subunit gamma-11 [K04546]
  GNG13 (127543277): guanine nucleotide-binding protein G(I)/G(S)/G(O) subunit gamma-13 [K04547]
  GNGT1 (127546557): guanine nucleotide-binding protein G(T) subunit gamma-T1 [K04548]
  GNGT2 (127560296): guanine nucleotide-binding protein G(I)/G(S)/G(O) subunit gamma-T2 [K04549]
  GNAI1 (127538251): guanine nucleotide-binding protein G(i) subunit alpha [K04630]
  GNAI2 (127554531): guanine nucleotide-binding protein G(i) subunit alpha [K04630]
  GNAI3 (127559382): guanine nucleotide-binding protein G(i) subunit alpha [K04630]
  127541331: guanine nucleotide-binding protein G(q) subunit alpha [K04634]
  STAT3 (127560120): signal transducer and activator of transcription 3 isoform X1 [K04692]
  NFKBIA (127549751): NF-kappa-B inhibitor alpha [K04734]
  RELA (127540746): transcription factor p65 isoform X1 [K04735]
  127557757: C-X-C chemokine receptor type 2-like [K05050]
  127562115: C-C motif chemokine 4-like [K05408]
  CXCL9 (127542106): C-X-C motif chemokine 9 [K05416]
  127540718: permeability factor 2-like [K05505]
  127540719: permeability factor 2-like [K05505]
  CX3CL1 (127550747): C-X3-C motif chemokine 1 [K05508]
  CCL19 (127540765): C-C motif chemokine 19 [K05512]
  CCL28 (127557009): C-C motif chemokine 28 [K05513]
  SRC (127550415): proto-oncogene tyrosine-protein kinase Src isoform X1 [K05704; EC 2.7.10.2]
  PTK2 (127544493): focal adhesion kinase 1 isoform X1 [K05725; EC 2.7.10.2]
  BCAR1 (127547693): breast cancer anti-estrogen resistance 1 [K05726]
  VAV1 (127544858): proto-oncogene vav [K05730]
  VAV2 (127550959): guanine nucleotide exchange factor VAV2 isoform X1 [K05730]
  VAV3 (127559419): guanine nucleotide exchange factor VAV3 isoform X1 [K05730]
  TIAM1 (127553845): T-lymphoma invasion and metastasis-inducing protein 1 [K05731]
  WAS (127542584): actin nucleation-promoting factor WAS [K05747]
  PXN (127545548): paxillin [K05760]
  LYN (127543855): tyrosine-protein kinase Lyn isoform X1 [K05854; EC 2.7.10.2]
  PLCB3 (127539641): 1-phosphatidylinositol 4,5-bisphosphate phosphodiesterase beta-3 isoform X1 [K05858; EC 3.1.4.11]
  PLCB4 (127548499): 1-phosphatidylinositol 4,5-bisphosphate phosphodiesterase beta-4 isoform X1 [K05858; EC 3.1.4.11]
  PLCB1 (127548500): 1-phosphatidylinositol 4,5-bisphosphate phosphodiesterase beta-1 isoform X1 [K05858; EC 3.1.4.11]
  PLCB2 (127549225): 1-phosphatidylinositol 4,5-bisphosphate phosphodiesterase beta-2 isoform X1 [K05858; EC 3.1.4.11]
  PLCG2 (127548673): 1-phosphatidylinositol 4,5-bisphosphate phosphodiesterase gamma-2 [K05859; EC 3.1.4.11]
  PTK2B (127548792): protein-tyrosine kinase 2-beta isoform X1 [K05871; EC 2.7.10.2]
  PRKCD (127553769): protein kinase C delta type [K06068; EC 2.7.11.13]
  SHC1 (127559844): SHC-transforming protein 1 [K06279]
  IKBKB (127548272): inhibitor of nuclear factor kappa-B kinase subunit beta [K07209; EC 2.7.11.10]
  IKBKG (127542289): NF-kappa-B essential modulator isoform X1 [K07210]
  ITK (127550133): tyrosine-protein kinase ITK/TSK [K07363; EC 2.7.10.2]
  GNB3 (127539236): guanine nucleotide-binding protein G(I)/G(S)/G(T) subunit beta-3 [K07825]
  127537819: GTPase NRas-like [K07827]
  127537860: GTPase NRas-like [K07827]
  127538037: ras-like protein [K07827]
  127538119: ras-like protein [K07827]
  127538128: LOW QUALITY PROTEIN: ras-like protein [K07827]
  127538787: ras-like protein [K07827]
  127538953: ras-like protein [K07827]
  127539191: ras-like protein [K07827]
  127539349: GTPase NRas-like [K07827]
  127539435: ras-like protein [K07827]
  127539441: ras protein let-60-like [K07827]
  127541495: ras-like protein [K07827]
  127564364: ras-like protein [K07827]
  127564665: ras-like protein [K07827]
  KRAS (127564806): GTPase KRas isoform X1 [K07827]
  127564858: GTPase KRas-like [K07827]
  127564890: ras-like protein [K07827]
  127564892: GTPase NRas-like [K07827]
  127538788: GTPase NRas-like [K07828]
  127538790: GTPase NRas-like [K07828]
  127538791: GTPase NRas-like [K07828]
  127538792: GTPase NRas-like [K07828]
  127538794: GTPase NRas-like [K07828]
  127541494: ras-like protein [K07828]
  NRAS (127559280): GTPase NRas [K07828]
  RAP1B (127538164): ras-related protein Rap-1b [K07836]
  127541432: ras-related protein Rap-1b-like [K07836]
  RAC2 (127538176): ras-related C3 botulinum toxin substrate 2 [K07860]
  RAC3 (127560617): ras-related C3 botulinum toxin substrate 3 isoform X1 [K07861]
  NCF1 (127558721): neutrophil cytosol factor 1 [K08011]
  ADCY1 (127544134): adenylate cyclase 1 [K08041; EC 4.6.1.1]
  ADCY2 (127543614): adenylate cyclase 2 [K08042; EC 4.6.1.1]
  ADCY3 (127548786): adenylate cyclase 3 [K08043; EC 4.6.1.1]
  ADCY4 (127551100): adenylate cyclase 4 [K08044; EC 4.6.1.1]
  ADCY5 (127554148): adenylate cyclase 5 [K08045; EC 4.6.1.1]
  ADCY6 (127564773): adenylate cyclase 6 [K08046; EC 4.6.1.1]
  ADCY7 (127550695): adenylate cyclase 7 [K08047; EC 4.6.1.1]
  ADCY8 (127544457): adenylate cyclase 8 [K08048; EC 4.6.1.1]
  ADCY9 (127542142): adenylate cyclase 9 [K08049; EC 4.6.1.1]
  GRK4 (127541253): G protein-coupled receptor kinase 4 [K08291; EC 2.7.11.16]
  GRK6 (127550285): G protein-coupled receptor kinase 6 isoform X1 [K08291; EC 2.7.11.16]
  GRK5 (127551629): G protein-coupled receptor kinase 5 [K08291; EC 2.7.11.16]
  GSK3A (127556386): glycogen synthase kinase-3 alpha isoform X1 [K08822; EC 2.7.11.26]
  FGR (127555622): tyrosine-protein kinase Fgr isoform X1 [K08891; EC 2.7.10.2]
  HCK (127550442): tyrosine-protein kinase HCK isoform X1 [K08893; EC 2.7.10.2]
  FOXO3 (127562063): forkhead box protein O3 [K09408]
  CXCL8 (127540720): interleukin 8 [K10030]
  CXCL12 (127552014): C-X-C motif chemokine 12 [K10031]
  CXCL13 (127540521): C-X-C motif chemokine 13 [K10032]
  CXCL14 (127549803): C-X-C motif chemokine 14 [K10033]
  JAK3 (127545236): tyrosine-protein kinase JAK3 [K11218; EC 2.7.10.2]
  STAT1 (127554459): signal transducer and activator of transcription 1-alpha/beta isoform X1 [K11220]
  STAT2 (127564177): signal transducer and activator of transcription 2 isoform X1 [K11221]
  127560124: signal transducer and activator of transcription 5B isoform X1 [K11224]
  RASGRP2 (127540089): RAS guanyl-releasing protein 2 [K12361]
  PREX1 (127548885): phosphatidylinositol-3,4,5-trisphosphate-dependent Rac exchanger 1 protein [K12365]
  ELMO1 (127549930): engulfment and cell motility protein 1 [K12366]
  DOCK2 (127550187): dedicator of cytokinesis protein 2 [K12367]
  127540480: C-X-C motif chemokine 10 [K12671]
  127542092: C-X-C motif chemokine 10 [K12671]
  127559018: C-C motif chemokine 4-like [K12964]
  127562116: C-C motif chemokine 4-like [K12964]
  CCL25 (127545284): C-C motif chemokine 25 [K13072]
  CCL20 (127553033): C-C motif chemokine 20 [K14625]
  CCL21 (127540745): C-C motif chemokine 21 [K16062]
  127540798: uncharacterized protein LOC127540798 [K16598]
  ROCK2 (127548167): rho-associated protein kinase 2 isoform X1 [K17388; EC 2.7.11.39]
  SHC2 (127545256): SHC-transforming protein 2 [K17447]
  SHC3 (127562429): SHC-transforming protein 3 [K17448]
  SHC4 (127551137): SHC-transforming protein 4 [K17449]
  PRKCZ (127555989): protein kinase C zeta type isoform X1 [K18952; EC 2.7.11.13]
  PRKCB (127541963): protein kinase C beta type isoform X1 [K19662; EC 2.7.11.13]
  CCL17 (127547068): C-C motif chemokine 17 [K21083]
  CCL22 (127547067): C-C motif chemokine 22 [K21095]
  CCL26 (127561151): C-C motif chemokine 26 [K21096]
  CCL24 (127558664): C-C motif chemokine 24 [K21097]
  PIK3CG (127538848): phosphatidylinositol 4,5-bisphosphate 3-kinase catalytic subunit gamma isoform isoform X1 [K21289; EC 2.7.1.153]
  PIK3R5 (127560797): phosphoinositide 3-kinase regulatory subunit 5 isoform X1 [K21290]
